Organism: Solanum lycopersicum
Source: MapMan bin assignment (MapMan store resource 539)

F-type (1):
Solyc05g056300

Plastidial (1):
- LOC101248098 (thioredoxin-like protein CDSP32, chloroplastic)

H-type (12):
LOC101245904, LOC101248480, LOC101251883, LOC101252854, LOC101253283, LOC101259660, LOC101260983, LOC101265427, LOC101265882, LOC101266708, LOC112940024, Solyc03g118560

O-type (1):
Solyc02g068500

X-type (1):
LOC101244697

Atypical (6):
- LOC101244047 (thioredoxin family protein)
- LOC101244357 (thioredoxin-like 2-1, chloroplastic)
- LOC101244843 (thioredoxin-like 1-1, chloroplastic)
- LOC101246521 (thioredoxin-like 1-2, chloroplastic)
- LOC101258843 (thioredoxin-like 2, chloroplastic)
- Solyc06g069720

Y-type (1):
- Solyc04g071560

Z-type (1):
- CITRX (thioredoxin)

Nucleoredoxin (3):
Solyc05g005470 LOC101245840 LOC101250401

Plastidial (2):
- Solyc10g078920
- LOC101245714 (thioredoxin-like 3-2, chloroplastic)

MapMan bin: Redox homeostasis > thiol-based redox regulation > thioredoxin activities
Identifier: 10.4.3
Parent bin: Redox homeostasis > thiol-based redox regulation
Child terms with annotated genes: Redox homeostasis > thiol-based redox regulation > thioredoxin activities > F-type thioredoxin (1); Redox homeostasis > thiol-based redox regulation > thioredoxin activities > plastidial thioredoxin (CDSP32) (1); Redox homeostasis > thiol-based redox regulation > thioredoxin activities > H-type thioredoxin (12); Redox homeostasis > thiol-based redox regulation > thioredoxin activities > O-type thioredoxin (1); Redox homeostasis > thiol-based redox regulation > thioredoxin activities > X-type thioredoxin (1); Redox homeostasis > thiol-based redox regulation > thioredoxin activities > atypical thioredoxin (ACHT) (6); Redox homeostasis > thiol-based redox regulation > thioredoxin activities > Y-type thioredoxin (1); Redox homeostasis > thiol-based redox regulation > thioredoxin activities > Z-type thioredoxin (1); Redox homeostasis > thiol-based redox regulation > thioredoxin activities > nucleoredoxin (3); Redox homeostasis > thiol-based redox regulation > thioredoxin activities > plastidial thioredoxin (WCRKC) (2)
